Organism: Streptosporangium canum. Proteins placed by automatic annotation (unreviewed entries).

Sub-pathway: D-fructose 6-phosphate from N-acetylneuraminate
Step 3 of 5: N-acylglucosamine-6-phosphate 2-epimerase (EC 5.1.3.9). Genes: nanE (SAMN05216275_14937, A0A1I4EFL8)
  an N-acyl-D-glucosamine 6-phosphate = an N-acyl-D-mannosamine 6-phosphate [RHEA:23932]

Pathway: N-acetylneuraminate degradation (amino-sugar metabolism) in Streptosporangium canum.
